# RNA biosynthesis > RNA polymerase III-dependent transcription

Organism: Tripterygium wilfordii
Source: MapMan bin assignment (PLAZA 5.0)

RNA biosynthesis > RNA polymerase III-dependent transcription > TATA-box-binding protein (TBP) (4):
TWI09G0349 TWI09G1209 TWI34G0344 TWI53G0967

RNA biosynthesis > RNA polymerase III-dependent transcription > transcription factor (TFIIIa) (2):
TWI18G0703, TWI60G0704

RNA biosynthesis > RNA polymerase III-dependent transcription > TFIIIb transcription factor complex (2):
TWI60G0137 TWI79G1707

RNA biosynthesis > RNA polymerase III-dependent transcription > TFIIIc transcription factor complex (7):
- TWI23G0375
- TWI63G1503
- TWI38G1177
- TWI59G0781
- TWI31G0627
- TWI31G0668
- TWI15G0142

RNA biosynthesis > RNA polymerase III-dependent transcription > TFIIIe transcription factor complex (5):
- TWI14G0685
- TWI36G0443
- TWI39G1179
- TWI56G0980
- TWI75G0052

RNA biosynthesis > RNA polymerase III-dependent transcription > TFIIIf transcription factor heterodimer (4):
TWI14G0682, TWI09G1017, TWI32G1203, TWI34G1862

RNA biosynthesis > RNA polymerase III-dependent transcription > regulatory protein (MAF1) (1):
- TWI79G0317

Identifier: 15.4
Parent bin: RNA biosynthesis
Child terms with annotated genes: RNA biosynthesis > RNA polymerase III-dependent transcription > TATA-box-binding protein (TBP) (4); RNA biosynthesis > RNA polymerase III-dependent transcription > transcription factor (TFIIIa) (2); RNA biosynthesis > RNA polymerase III-dependent transcription > TFIIIb transcription factor complex (2); RNA biosynthesis > RNA polymerase III-dependent transcription > TFIIIc transcription factor complex (7); RNA biosynthesis > RNA polymerase III-dependent transcription > TFIIIe transcription factor complex (5); RNA biosynthesis > RNA polymerase III-dependent transcription > TFIIIf transcription factor heterodimer (4); RNA biosynthesis > RNA polymerase III-dependent transcription > regulatory protein (MAF1) (1)
